Membrane Lipid Metabolism in Halomonas aestuarii Hb3
Subsystem of EMBL GEMs Halomonas aestuarii Hb3, a genome-scale metabolic model of Halomonas aestuarii Hb3. It holds 55 reactions and 26 genes.
The model file names no subsystems; reactions are grouped by the subsystem or pathway that their identifiers have in BiGG, VMH, KEGG or MetaCyc, so a group may be only a fragment of its pathway.

1. Acetyl-CoA acyltransferase (hexadecanoyl-CoA), (r) (ACACT8r)
   3-Oxooctadecanoyl-CoA + CoA <-> Acetyl-CoA + Palmitoyl-CoA (n-C16:0CoA)  (cytosol)
   Genes: WP_071941941.1 or WP_071945358.1

2. Acetyl-CoA C-acetyltransferase (ACACT1r), EC 2.3.1.9
   2 Acetyl-CoA <-> Acetoacetyl-CoA + CoA  (cytosol)
   Genes: WP_071941941.1 or WP_071942685.1 or WP_071943670.1 or WP_071945358.1 or WP_071945434.1

3. 3-hydroxyacyl-CoA dehydrogenase (acetoacetyl-CoA) (HACD1), EC 1.1.1.35
   Acetoacetyl-CoA + H+ + NADH <-> (S)-3-Hydroxybutanoyl-CoA + NAD+  (cytosol)
   Genes: WP_071943241.1 or WP_071944992.1

4. 3-hydroxyacyl-CoA dehydratase (3-hydroxybutanoyl-CoA) (ECOAH1), EC 4.2.1.55
   (S)-3-Hydroxybutanoyl-CoA <-> Crotonoyl-CoA + H2O  (cytosol)
   Genes: WP_071941879.1 or WP_071941942.1 or WP_071942260.1 or WP_071944994.1

5. Acyl-CoA dehydrogenase (butanoyl-CoA) (ACOAD1f), EC 1.3.99.3
   Butanoyl-CoA + FAD <-> Crotonoyl-CoA + FADH2  (cytosol)
   Genes: WP_071941497.1 or WP_071941877.1 or WP_071942462.1 or WP_071945469.1

6. 3-hydroxyacyl-CoA dehydrogenase (acetoacetyl-CoA) (HACD1i), EC 1.1.1.35
   (S)-3-Hydroxybutanoyl-CoA + NAD+ -> Acetoacetyl-CoA + H+ + NADH  (cytosol)
   Genes: WP_071941942.1 or WP_071945451.1

7. 3-ketoacyl-CoA thiolase (KAT1), EC 2.3.1.9
   Acetoacetyl-CoA + CoA -> 2 Acetyl-CoA  (cytosol)
   Genes: WP_071941941.1 or WP_071945445.1

8. Acetyl-CoA C-acyltransferase (butanoyl-CoA) (r) (ACACT2r), EC 2.3.1.9
   Acetyl-CoA + Butanoyl-CoA <-> 3-Oxohexanoyl-CoA + CoA  (cytosol)
   Genes: WP_071941941.1 or WP_071945358.1 or WP_071945434.1

9. 3-hydroxyacyl-CoA dehydrogenase (3-oxohexanoyl-CoA) (HACD2), EC 1.1.1.35
   3-Oxohexanoyl-CoA + H+ + NADH <-> (S)-3-Hydroxyhexanoyl-CoA + NAD+  (cytosol)
   Genes: WP_071943241.1 or WP_071944992.1

10. 3-hydroxyacyl-CoA dehydratase (3-hydroxyhexanoyl-CoA) (ECOAH2), EC 4.2.1.74
   (S)-3-Hydroxyhexanoyl-CoA <-> H2O + Trans-Hex-2-enoyl-CoA  (cytosol)
   Genes: WP_071941879.1 or WP_071941942.1 or WP_071942260.1 or WP_071944994.1

11. Acyl-CoA dehydrogenase (hexanoyl-CoA) (ACOAD2f), EC 1.3.99.3
   FAD + Hexanoyl-CoA (n-C6:0CoA) <-> FADH2 + Trans-Hex-2-enoyl-CoA  (cytosol)
   Genes: WP_071941497.1 or WP_071941877.1 or WP_071942462.1 or WP_071945469.1

12. 3-hydroxyacyl-CoA dehydrogenase (3-oxohexanoyl-CoA) (HACD2i), EC 1.1.1.35
   (S)-3-Hydroxyhexanoyl-CoA + NAD+ -> 3-Oxohexanoyl-CoA + H+ + NADH  (cytosol)
   Genes: WP_071941942.1 or WP_071945451.1

13. Acetyl-CoA C-acyltransferase (hexanoyl-CoA) (r) (ACACT3r), EC 2.3.1.9
   Acetyl-CoA + Hexanoyl-CoA (n-C6:0CoA) <-> 3-Oxooctanoyl-CoA + CoA  (cytosol)
   Genes: WP_071941941.1 or WP_071945358.1

14. 3-hydroxyacyl-CoA dehydrogenase (3-oxooctanoyl-CoA) (HACD3), EC 1.1.1.35
   3-Oxooctanoyl-CoA + H+ + NADH <-> (S)-3-Hydroxyoctanoyl-CoA + NAD+  (cytosol)
   Genes: WP_071943241.1 or WP_071944992.1

15. 3-hydroxyacyl-CoA dehydratase (3-hydroxyoctanoyl-CoA) (ECOAH3), EC 4.2.1.74
   (S)-3-Hydroxyoctanoyl-CoA <-> H2O + Trans-Oct-2-enoyl-CoA  (cytosol)
   Genes: WP_071941879.1 or WP_071941942.1 or WP_071942260.1 or WP_071944994.1

16. Acyl-CoA dehydrogenase (octanoyl-CoA) (ACOAD3f), EC 1.3.99.3
   FAD + Octanoyl-CoA (n-C8:0CoA) <-> FADH2 + Trans-Oct-2-enoyl-CoA  (cytosol)
   Genes: WP_071941497.1 or WP_071941877.1 or WP_071942462.1 or WP_071945469.1

17. 3-hydroxyacyl-CoA dehydrogenase (3-oxooctanoyl-CoA) (HACD3i), EC 1.1.1.35
   (S)-3-Hydroxyoctanoyl-CoA + NAD+ -> 3-Oxooctanoyl-CoA + H+ + NADH  (cytosol)
   Genes: WP_071941942.1 or WP_071945451.1

18. Acetyl-CoA C-acyltransferase (octanoyl-CoA) (r) (ACACT4r), EC 2.3.1.9
   Acetyl-CoA + Octanoyl-CoA (n-C8:0CoA) <-> 3-Oxodecanoyl-CoA + CoA  (cytosol)
   Genes: WP_071941941.1 or WP_071945358.1

19. 3-hydroxyacyl-CoA dehydrogenase (3-oxodecanoyl-CoA) (HACD4), EC 1.1.1.35
   3-Oxodecanoyl-CoA + H+ + NADH <-> (S)-3-Hydroxydecanoyl-CoA + NAD+  (cytosol)
   Genes: WP_071943241.1 or WP_071944992.1

20. 3-hydroxyacyl-CoA dehydratase (3-hydroxydecanoyl-CoA) (ECOAH4), EC 4.2.1.74
   (S)-3-Hydroxydecanoyl-CoA <-> Trans-Dec-2-enoyl-CoA + H2O  (cytosol)
   Genes: WP_071941879.1 or WP_071941942.1 or WP_071942260.1 or WP_071944994.1

21. Acyl-CoA dehydrogenase (decanoyl-CoA) (ACOAD4f), EC 1.3.99.3
   Decanoyl-CoA (n-C10:0CoA) + FAD <-> Trans-Dec-2-enoyl-CoA + FADH2  (cytosol)
   Genes: WP_071941497.1 or WP_071941877.1 or WP_071942462.1 or WP_071945469.1

22. 3-hydroxyacyl-CoA dehydrogenase (3-oxodecanoyl-CoA) (HACD4i), EC 1.1.1.35
   (S)-3-Hydroxydecanoyl-CoA + NAD+ -> 3-Oxodecanoyl-CoA + H+ + NADH  (cytosol)
   Genes: WP_071941942.1 or WP_071945451.1

23. Acetyl-CoA C-acyltransferase (dodecanoyl-CoA) (r) (ACACT6r), EC 2.3.1.9
   Acetyl-CoA + Dodecanoyl-CoA (n-C12:0CoA) <-> 3-Oxotetradecanoyl-CoA + CoA  (cytosol)
   Genes: WP_071941941.1 or WP_071945358.1

24. 3-hydroxyacyl-CoA dehydrogenase (3-oxotetradecanoyl-CoA) (HACD6), EC 1.1.1.35
   3-Oxotetradecanoyl-CoA + H+ + NADH <-> (S)-3-Hydroxytetradecanoyl-CoA + NAD+  (cytosol)
   Genes: WP_071943241.1 or WP_071944992.1

25. 3-hydroxyacyl-CoA dehydratase (3-hydroxytetradecanoyl-CoA) (ECOAH6), EC 4.2.1.74
   (S)-3-Hydroxytetradecanoyl-CoA <-> H2O + Trans-Tetradec-2-enoyl-CoA  (cytosol)
   Genes: WP_071941879.1 or WP_071941942.1 or WP_071942260.1 or WP_071944994.1

26. Acyl-CoA dehydrogenase (tetradecanoyl-CoA) (ACOAD6f), EC 1.3.99.3
   FAD + Tetradecanoyl-CoA (n-C14:0CoA) <-> FADH2 + Trans-Tetradec-2-enoyl-CoA  (cytosol)
   Genes: WP_071941497.1 or WP_071941877.1 or WP_071942462.1 or WP_071945469.1

27. 3-cis-2-trans-enoyl-CoA isomerase (CTECOAI6), EC 5.3.3.8
   Tetradecenoyl-CoA (n-C14:1CoA) <-> Trans-Tetradec-2-enoyl-CoA  (cytosol)
   Genes: WP_071941879.1 or WP_071942260.1 or WP_071944994.1

28. 3-hydroxyacyl-CoA dehydrogenase (3-oxotetradecanoyl-CoA) (HACD6i), EC 1.1.1.35
   (S)-3-Hydroxytetradecanoyl-CoA + NAD+ -> 3-Oxotetradecanoyl-CoA + H+ + NADH  (cytosol)
   Genes: WP_071941942.1 or WP_071945451.1

29. Acetyl-CoA C-acyltransferase (tetradecanoyl-CoA) (r) (ACACT7r), EC 2.3.1.9
   Acetyl-CoA + Tetradecanoyl-CoA (n-C14:0CoA) <-> 3-Oxohexadecanoyl-CoA + CoA  (cytosol)
   Genes: WP_071941941.1 or WP_071945358.1

30. 3-hydroxyacyl-CoA dehydrogenase (3-oxohexadecanoyl-CoA) (HACD7), EC 1.1.1.35
   3-Oxohexadecanoyl-CoA + H+ + NADH <-> (S)-3-Hydroxyhexadecanoyl-CoA + NAD+  (cytosol)
   Genes: WP_071943241.1 or WP_071944992.1

31. 3-hydroxyacyl-CoA dehydratase (3-hydroxyhexadecanoyl-CoA) (ECOAH7), EC 4.2.1.74
   (S)-3-Hydroxyhexadecanoyl-CoA <-> H2O + Trans-Hexadec-2-enoyl-CoA  (cytosol)
   Genes: WP_071941879.1 or WP_071941942.1 or WP_071942260.1 or WP_071944994.1

32. Acyl-CoA dehydrogenase (hexadecanoyl-CoA) (ACOAD7f), EC 1.3.99.3
   FAD + Palmitoyl-CoA (n-C16:0CoA) <-> FADH2 + Trans-Hexadec-2-enoyl-CoA  (cytosol)
   Genes: WP_071941497.1 or WP_071941877.1 or WP_071942462.1 or WP_071945469.1

33. 3-cis-2-trans-enoyl-CoA isomerase (CTECOAI7), EC 5.3.3.8
   Hexadecenoyl-CoA (n-C16:1CoA) <-> Trans-Hexadec-2-enoyl-CoA  (cytosol)
   Genes: WP_071941879.1 or WP_071942260.1 or WP_071944994.1

34. 3-hydroxyacyl-CoA dehydrogenase (3-oxohexadecanoyl-CoA) (HACD7i), EC 1.1.1.35
   (S)-3-Hydroxyhexadecanoyl-CoA + NAD+ -> 3-Oxohexadecanoyl-CoA + H+ + NADH  (cytosol)
   Genes: WP_071941942.1 or WP_071945451.1

35. Acetyl-CoA carboxylase (ACCOAC), EC 6.4.1.2
   Acetyl-CoA + ATP + Bicarbonate -> ADP + H+ + Malonyl-CoA + Phosphate  (cytosol)

36. Malonyl-CoA-ACP transacylase (MCOATA), EC 2.3.1.86
   Acyl carrier protein + Malonyl-CoA <-> CoA + Malonyl-[acyl-carrier protein]  (cytosol)
   Genes: WP_071941745.1 or (WP_008956801.1 and WP_071941745.1)

37. Beta-ketoacyl-ACP synthase (KAS14), EC 2.3.1.86
   Acetyl-ACP + H+ + Malonyl-[acyl-carrier protein] -> Acyl carrier protein + Acetoacetyl-ACP + CO2  (cytosol)
   Genes: WP_071943864.1 or WP_071945398.1 or WP_071946547.1 or WP_071946691.1

38. Acetyl-CoA ACP transacylase (ACOATA), EC 2.3.1.86
   Acyl carrier protein + Acetyl-CoA <-> Acetyl-ACP + CoA  (cytosol)
   Genes: WP_071943864.1 or WP_071945398.1 or WP_071946691.1 or (WP_008956801.1 and WP_071945398.1)

39. Beta-ketoacyl-ACP synthase (2) (KAS15), EC 2.3.1.180
   Acetyl-CoA + H+ + Malonyl-[acyl-carrier protein] -> Acetoacetyl-ACP + CO2 + CoA  (cytosol)
   Genes: WP_071945398.1

40. 3-hydroxy-myristoyl-ACP synthesis (KAS16)
   Dodecanoyl-ACP (n-C12:0ACP) + 2 H+ + Malonyl-[acyl-carrier protein] + NADPH -> (R)-3-Hydroxytetradecanoyl-[acyl-carrier protein] + Acyl carrier protein + CO2 + NADP+  (cytosol)
   Genes: (WP_071943864.1 and WP_071944052.1) or (WP_071944052.1 and WP_071946547.1)

41. Malonyl-ACP decarboxylase (MACPD), EC 4.1.1.87
   H+ + Malonyl-[acyl-carrier protein] -> Acetyl-ACP + CO2  (cytosol)
   Genes: WP_071943864.1 or WP_071945398.1

42. Acyl-CoA dehydrogenase (dodecanoyl-CoA) (ACOAD5f), EC 1.3.99.3
   Dodecanoyl-CoA (n-C12:0CoA) + FAD -> Trans-Dodec-2-enoyl-CoA + FADH2  (cytosol)
   Genes: WP_071941497.1 or WP_071941877.1 or WP_071942462.1 or WP_071945469.1

43. 3-hydroxyacyl-CoA dehydratase (3-hydroxydodecanoyl-CoA) (ECOAH5), EC 4.2.1.74
   (S)-3-Hydroxydodecanoyl-CoA <-> Trans-Dodec-2-enoyl-CoA + H2O  (cytosol)
   Genes: WP_071941879.1 or WP_071941942.1 or WP_071942260.1 or WP_071944994.1

44. Acyl-CoA dehydrogenase (octadecanoyl-CoA) (ACOAD8f)
   FAD + Stearoyl-CoA (n-C18:0CoA) <-> FADH2 + Trans-Octadec-2-enoyl-CoA  (cytosol)
   Genes: WP_071941497.1 or WP_071941877.1 or WP_071942462.1 or WP_071945469.1

45. 3-cis-2-trans-enoyl-CoA isomerase (CTECOAI8), EC 5.3.3.8
   Octadecenoyl-CoA (n-C18:1CoA) <-> Trans-Octadec-2-enoyl-CoA  (cytosol)
   Genes: WP_071941879.1 or WP_071942260.1 or WP_071944994.1

46. 3-hydroxyacyl-CoA dehydratase (3-hydroxyoctadecanoyl-CoA) (ECOAH8), EC 4.2.1.134
   (S)-3-Hydroxyoctadecanoyl-CoA <-> H2O + Trans-Octadec-2-enoyl-CoA  (cytosol)
   Genes: WP_071941879.1 or WP_071942260.1 or WP_071944994.1

47. 3-hydroxyacyl-CoA dehydrogenase (3-oxooctadecanoyl-CoA), peroxisomal (HACD8), EC 1.1.1.35
   3-Oxooctadecanoyl-CoA + H+ + NADH <-> (S)-3-Hydroxyoctadecanoyl-CoA + NAD+  (cytosol)
   Genes: WP_071943241.1 or WP_071944992.1

48. Phosphatidic acid synthase (Ecoli) (PASYN_EC)
   Glycerol 3-phosphate + 0.14 Cis-hexadec-9-enoyl-[acyl-carrier protein] (n-C16:1) + 0.04 Myristoyl-ACP (n-C14:0ACP) + Cis-octadec-11-enoyl-[acyl-carrier protein] (n-C18:1) + 0.72 Palmitoyl-ACP (n-C16:0ACP) + 0.1 Cis-tetradec-7-enoyl-[acyl-carrier protein] (n-C14:1) -> 2 Acyl carrier protein + 0.02 Phosphatidate (E.coli)  (cytosol)

49. CDP-Diacylglycerol synthetase (Ecoli) (DASYN_EC)
   CTP + H+ + 0.02 Phosphatidate (E.coli) <-> Diphosphate + 0.02 CDPdiacylglycerol (E coli)  (cytosol)
   Genes: WP_071946811.1

50. CDP-Diacylglycerol pyrophostatase (Ecoli) (CDAPPA_EC)
   H2O + 0.02 CDPdiacylglycerol (E coli) -> CMP + 2 H+ + 0.02 Phosphatidate (E.coli)  (cytosol)

51. Phosphatidylglycerol synthase (Ecoli) (PGSA_EC)
   Glycerol 3-phosphate + 0.02 CDPdiacylglycerol (E coli) <-> CMP + H+ + 0.02 Phosphatidylglycerophosphate (Ecoli)  (cytosol)
   Genes: WP_071941548.1

52. Phosphatidylglycerol phosphate phosphatase (Ecoli) (PGPP_EC), EC 3.1.3.27
   H2O + 0.02 Phosphatidylglycerophosphate (Ecoli) -> Phosphate + 0.02 Phosphatidylglycerol (Ecoli)  (cytosol)

53. Acetyl-CoA C-acyltransferase (decanoyl-CoA) (r) (ACACT5r), EC 2.3.1.9
   3-Oxododecanoyl-CoA + CoA -> Acetyl-CoA + Decanoyl-CoA (n-C10:0CoA)  (cytosol)
   Genes: WP_071941941.1 or WP_071945358.1

54. 3-hydroxyacyl-CoA dehydrogenase (3-oxododecanoyl-CoA) (HACD5), EC 1.1.1.35
   3-Oxododecanoyl-CoA + H+ + NADH <-> (S)-3-Hydroxydodecanoyl-CoA + NAD+  (cytosol)
   Genes: WP_071943241.1 or WP_071944992.1

55. 3-hydroxyacyl-CoA dehydrogenase (3-oxododecanoyl-CoA) (HACD5i), EC 1.1.1.35
   (S)-3-Hydroxydodecanoyl-CoA + NAD+ -> 3-Oxododecanoyl-CoA + H+ + NADH  (cytosol)
   Genes: WP_071941942.1 or WP_071945451.1